Phosphatidylethanolamine biosynthesis in Komagataeibacter melaceti

Class: Phospholipid metabolism. Proteins placed by automatic annotation (unreviewed entries).

Sub-pathway: phosphatidylethanolamine from CDP-diacylglycerol
Step 2 of 2: phosphatidylserine decarboxylase (EC 4.1.1.65). Genes: psd (DY926_07090, A0A371Z158)
  a 1,2-diacyl-sn-glycero-3-phospho-L-serine + H(+) = a 1,2-diacyl-sn-glycero-3-phosphoethanolamine + CO2 [RHEA:20828]
